Cell Envelope Biosynthesis in Actinophytocola xanthii 11 183
Subsystem of EMBL GEMs Actinophytocola xanthii 11 183, a genome-scale metabolic model of Actinophytocola xanthii 11 183. It holds 109 reactions and 51 genes.
The model file names no subsystems; reactions are grouped by the subsystem or pathway that their identifiers have in BiGG, VMH, KEGG or MetaCyc, so a group may be only a fragment of its pathway.

1. 3-oxoacyl-[acyl-carrier-protein] reductase (n-C4:0), EC 1.1.1.100
   Acetoacetyl-ACP + H+ + NADPH <-> (3R)-3-Hydroxyacyl-[acyl-carrier protein] + NADP+  (cytosol)
   Genes: WP_075123478.1 or WP_075123506.1 or WP_075128040.1

2. 3-hydroxyacyl-[acyl-carrier-protein] dehydratase (n-C4:0), EC 4.2.1.58
   (3R)-3-Hydroxyacyl-[acyl-carrier protein] -> But-2-enoyl-[acyl-carrier protein] + H2O  (cytosol)
   Genes: WP_075128037.1 or WP_075128039.1

3. Enoyl-[acyl-carrier-protein] reductase (NADH) (n-C4:0), EC 2.3.1.-
   But-2-enoyl-[acyl-carrier protein] + H+ + NADH -> Butyryl-ACP (n-C4:0ACP) + NAD+  (cytosol)
   Genes: WP_075124101.1

4. 3-oxoacyl-[acyl-carrier-protein] synthase (n-C6:0), EC 2.3.1.86
   Butyryl-ACP (n-C4:0ACP) + H+ + Malonyl-[acyl-carrier protein] -> 3-Oxohexanoyl-[acyl-carrier protein] + Acyl carrier protein + CO2  (cytosol)
   Genes: WP_075125297.1 or WP_075125738.1 or WP_075128038.1 or WP_075128923.1 or WP_083661585.1

5. 3-oxoacyl-[acyl-carrier-protein] reductase (n-C6:0), EC 2.3.1.86
   3-Oxohexanoyl-[acyl-carrier protein] + H+ + NADPH <-> (R)-3-Hydroxyhexanoyl-[acyl-carrier protein] + NADP+  (cytosol)
   Genes: WP_075123478.1 or WP_075123506.1 or WP_075128040.1

6. 3-hydroxyacyl-[acyl-carrier-protein] dehydratase (n-C6:0), EC 4.2.1.59
   (R)-3-Hydroxyhexanoyl-[acyl-carrier protein] -> H2O + Trans-Hex-2-enoyl-[acyl-carrier protein]  (cytosol)
   Genes: WP_075128037.1 or WP_075128039.1

7. Enoyl-[acyl-carrier-protein] reductase (NADH) (n-C6:0), EC 2.3.1.-
   H+ + NADH + Trans-Hex-2-enoyl-[acyl-carrier protein] -> Hexanoyl-ACP (n-C6:0ACP) + NAD+  (cytosol)
   Genes: WP_075124101.1

8. 3-oxoacyl-[acyl-carrier-protein] synthase (n-C8:0), EC 2.3.1.86
   H+ + Hexanoyl-ACP (n-C6:0ACP) + Malonyl-[acyl-carrier protein] -> 3-Oxooctanoyl-[acyl-carrier protein] + Acyl carrier protein + CO2  (cytosol)
   Genes: WP_075125297.1 or WP_075125738.1 or WP_075128038.1 or WP_075128923.1 or WP_083661585.1

9. 3-oxoacyl-[acyl-carrier-protein] reductase (n-C8:0), EC 2.3.1.86
   3-Oxooctanoyl-[acyl-carrier protein] + H+ + NADPH <-> (R)-3-Hydroxyoctanoyl-[acyl-carrier protein] + NADP+  (cytosol)
   Genes: WP_075123478.1 or WP_075123506.1 or WP_075128040.1

10. 3-hydroxyacyl-[acyl-carrier-protein] dehydratase (n-C8:0), EC 4.2.1.59
   (R)-3-Hydroxyoctanoyl-[acyl-carrier protein] -> H2O + Trans-Oct-2-enoyl-[acyl-carrier protein]  (cytosol)
   Genes: WP_075128037.1 or WP_075128039.1

11. Enoyl-[acyl-carrier-protein] reductase (NADH) (n-C8:0), EC 2.3.1.-
   H+ + NADH + Trans-Oct-2-enoyl-[acyl-carrier protein] -> NAD+ + Octanoyl-ACP (n-C8:0ACP)  (cytosol)
   Genes: WP_075124101.1

12. 3-oxoacyl-[acyl-carrier-protein] synthase (n-C10:0), EC 2.3.1.86
   H+ + Malonyl-[acyl-carrier protein] + Octanoyl-ACP (n-C8:0ACP) -> 3-Oxodecanoyl-[acyl-carrier protein] + Acyl carrier protein + CO2  (cytosol)
   Genes: WP_075125297.1 or WP_075125738.1 or WP_075128038.1 or WP_075128923.1 or WP_083661585.1

13. 3-oxoacyl-[acyl-carrier-protein] reductase (n-C10:0), EC 2.3.1.86
   3-Oxodecanoyl-[acyl-carrier protein] + H+ + NADPH <-> (R)-3-Hydroxydecanoyl-[acyl-carrier protein] + NADP+  (cytosol)
   Genes: WP_075123478.1 or WP_075123506.1 or WP_075128040.1

14. 3-hydroxyacyl-[acyl-carrier-protein] dehydratase (n-C10:0), EC 4.2.1.59
   (R)-3-Hydroxydecanoyl-[acyl-carrier protein] -> H2O + Trans-Dec-2-enoyl-[acyl-carrier protein]  (cytosol)
   Genes: WP_075128037.1 or WP_075128039.1

15. Enoyl-[acyl-carrier-protein] reductase (NADH) (n-C10:0), EC 2.3.1.-
   H+ + NADH + Trans-Dec-2-enoyl-[acyl-carrier protein] -> Decanoyl-ACP (n-C10:0ACP) + NAD+  (cytosol)
   Genes: WP_075124101.1

16. 3-oxoacyl-[acyl-carrier-protein] synthase (n-C12:0), EC 2.3.1.86
   Decanoyl-ACP (n-C10:0ACP) + H+ + Malonyl-[acyl-carrier protein] -> 3-Oxododecanoyl-[acyl-carrier protein] + Acyl carrier protein + CO2  (cytosol)
   Genes: WP_075125297.1 or WP_075125738.1 or WP_075128038.1 or WP_075128923.1 or WP_083661585.1

17. 3-oxoacyl-[acyl-carrier-protein] reductase (n-C12:0), EC 2.3.1.86
   3-Oxododecanoyl-[acyl-carrier protein] + H+ + NADPH <-> (R)-3-Hydroxydodecanoyl-[acyl-carrier protein] + NADP+  (cytosol)
   Genes: WP_075123478.1 or WP_075123506.1 or WP_075128040.1

18. 3-hydroxyacyl-[acyl-carrier-protein] dehydratase (n-C12:0), EC 4.2.1.59
   (R)-3-Hydroxydodecanoyl-[acyl-carrier protein] -> H2O + Trans-Dodec-2-enoyl-[acyl-carrier protein]  (cytosol)
   Genes: WP_075128037.1 or WP_075128039.1

19. Enoyl-[acyl-carrier-protein] reductase (NADH) (n-C12:0), EC 2.3.1.-
   H+ + NADH + Trans-Dodec-2-enoyl-[acyl-carrier protein] -> Dodecanoyl-ACP (n-C12:0ACP) + NAD+  (cytosol)
   Genes: WP_075124101.1

20. 3-oxoacyl-[acyl-carrier-protein] synthase (n-C14:0), EC 2.3.1.86
   Dodecanoyl-ACP (n-C12:0ACP) + H+ + Malonyl-[acyl-carrier protein] -> 3-Oxotetradecanoyl-[acyl-carrier protein] + Acyl carrier protein + CO2  (cytosol)
   Genes: WP_075125297.1 or WP_075125738.1 or WP_075128038.1 or WP_075128923.1 or WP_083661585.1

21. 3-oxoacyl-[acyl-carrier-protein] reductase (n-C14:0), EC 2.3.1.86
   3-Oxotetradecanoyl-[acyl-carrier protein] + H+ + NADPH <-> (R)-3-Hydroxytetradecanoyl-[acyl-carrier protein] + NADP+  (cytosol)
   Genes: WP_075123478.1 or WP_075123506.1 or WP_075128040.1

22. 3-hydroxyacyl-[acyl-carrier-protein] dehydratase (n-C14:0), EC 4.2.1.59
   (R)-3-Hydroxytetradecanoyl-[acyl-carrier protein] -> H2O + Trans-Tetradec-2-enoyl-[acyl-carrier protein]  (cytosol)
   Genes: WP_075128037.1 or WP_075128039.1

23. Enoyl-[acyl-carrier-protein] reductase (NADH) (n-C14:0), EC 2.3.1.-
   H+ + NADH + Trans-Tetradec-2-enoyl-[acyl-carrier protein] -> Myristoyl-ACP (n-C14:0ACP) + NAD+  (cytosol)
   Genes: WP_075124101.1

24. 3-oxoacyl-[acyl-carrier-protein] synthase (n-C16:0), EC 2.3.1.86
   H+ + Malonyl-[acyl-carrier protein] + Myristoyl-ACP (n-C14:0ACP) -> 3-Oxohexadecanoyl-[acyl-carrier protein] + Acyl carrier protein + CO2  (cytosol)
   Genes: WP_075125297.1 or WP_075125738.1 or WP_075128038.1 or WP_075128923.1 or WP_083661585.1

25. 3-oxoacyl-[acyl-carrier-protein] reductase (n-C16:0), EC 2.3.1.86
   3-Oxohexadecanoyl-[acyl-carrier protein] + H+ + NADPH <-> R-3-hydroxypalmitoyl-[acyl-carrier protein] + NADP+  (cytosol)
   Genes: WP_075123478.1 or WP_075123506.1 or WP_075128040.1

26. 3-hydroxyacyl-[acyl-carrier-protein] dehydratase (n-C16:0), EC 4.2.1.59
   R-3-hydroxypalmitoyl-[acyl-carrier protein] -> H2O + Trans-Hexadec-2-enoyl-[acyl-carrier protein]  (cytosol)
   Genes: WP_075128037.1 or WP_075128039.1

27. Enoyl-[acyl-carrier-protein] reductase (NADH) (n-C16:0), EC 1.3.1.9
   H+ + NADH + Trans-Hexadec-2-enoyl-[acyl-carrier protein] -> NAD+ + Palmitoyl-ACP (n-C16:0ACP)  (cytosol)
   Genes: WP_075124101.1

28. 3-oxoacyl-[acyl-carrier-protein] synthase (n-C18:0), EC 2.3.1.41
   H+ + Malonyl-[acyl-carrier protein] + Palmitoyl-ACP (n-C16:0ACP) -> 3-Oxooctadecanoyl-[acyl-carrier protein] + Acyl carrier protein + CO2  (cytosol)
   Genes: WP_075125297.1 or WP_075125738.1 or WP_075128038.1 or WP_075128923.1 or WP_083661585.1

29. 3-oxoacyl-[acyl-carrier-protein] reductase (n-C18:0), EC 1.1.1.100
   3-Oxooctadecanoyl-[acyl-carrier protein] + H+ + NADPH <-> (R)-3-Hydroxyoctadecanoyl-[acyl-carrier protein] + NADP+  (cytosol)
   Genes: WP_075123478.1 or WP_075123506.1 or WP_075128040.1

30. 3-hydroxyacyl-[acyl-carrier-protein] dehydratase (n-C18:0), EC 4.2.1.61
   (R)-3-Hydroxyoctadecanoyl-[acyl-carrier protein] -> H2O + Trans-octadec-2-enoyl-[acyl-carrier protein]  (cytosol)
   Genes: WP_075128037.1 or WP_075128039.1

31. Enoyl-[acyl-carrier-protein] reductase (NADH) (n-C18:0), EC 1.3.1.9
   H+ + NADH + Trans-octadec-2-enoyl-[acyl-carrier protein] -> NAD+ + Octadecanoyl-ACP (n-C18:0ACP)  (cytosol)
   Genes: WP_075124101.1

32. Acyl-[acyl-carrier-protein] synthetase (n-C14:0), EC 6.2.1.20
   Acyl carrier protein + ATP + Tetradecanoate (n-C14:0) -> AMP + Myristoyl-ACP (n-C14:0ACP) + Diphosphate  (cytosol)
   Genes: WP_075125377.1

33. Acyl-[acyl-carrier-protein] synthetase  (n-C14:1), EC 6.2.1.20
   Acyl carrier protein + ATP + Tetradecenoate (n-C14:1) -> AMP + Diphosphate + Cis-tetradec-7-enoyl-[acyl-carrier protein] (n-C14:1)  (cytosol)
   Genes: WP_075125377.1

34. 3-oxoacyl-[acyl-carrier-protein] synthase (n-C16:1), EC 2.3.1.41
   H+ + Malonyl-[acyl-carrier protein] + Cis-tetradec-7-enoyl-[acyl-carrier protein] (n-C14:1) -> 3-oxo-cis-palm-9-eoyl-[acyl-carrier protein] + Acyl carrier protein + CO2  (cytosol)
   Genes: WP_075125297.1 or WP_075125738.1 or WP_075128923.1 or WP_083661585.1

35. 3-oxoacyl-[acyl-carrier-protein] reductase (n-C16:1), EC 1.1.1.100
   3-oxo-cis-palm-9-eoyl-[acyl-carrier protein] + H+ + NADPH -> (R)-3-hydroxy-cis-palm-9-eoyl-[acyl-carrier protein] + NADP+  (cytosol)
   Genes: WP_075123478.1 or WP_075123506.1 or WP_075128040.1

36. 3-hydroxyacyl-[acyl-carrier-protein] dehydratase (n-C16:1), EC 4.2.1.61
   (R)-3-hydroxy-cis-palm-9-eoyl-[acyl-carrier protein] -> H2O + Trans-3-cis-9-palmitoleoyl-[acyl-carrier protein]  (cytosol)
   Genes: WP_075128037.1 or WP_075128039.1

37. Enoyl-[acyl-carrier-protein] reductase (NADH) (n-C16:1), EC 1.3.1.9
   H+ + NADH + Trans-3-cis-9-palmitoleoyl-[acyl-carrier protein] -> Cis-hexadec-9-enoyl-[acyl-carrier protein] (n-C16:1) + NAD+  (cytosol)
   Genes: WP_075124101.1

38. 3-oxoacyl-[acyl-carrier-protein] synthase (n-C18:1), EC 2.3.1.179
   H+ + Cis-hexadec-9-enoyl-[acyl-carrier protein] (n-C16:1) + Malonyl-[acyl-carrier protein] -> 3-oxo-cis-vacc-11-enoyl-[acyl-carrier protein] + Acyl carrier protein + CO2  (cytosol)
   Genes: WP_075125297.1 or WP_075125738.1 or WP_075128038.1 or WP_075128923.1 or WP_083661585.1

39. 3-oxoacyl-[acyl-carrier-protein] reductase (n-C18:1), EC 1.1.1.100
   3-oxo-cis-vacc-11-enoyl-[acyl-carrier protein] + H+ + NADPH -> (R)-3-hydroxy-cis-vacc-11-enoyl-[acyl-carrier protein] + NADP+  (cytosol)
   Genes: WP_075123478.1 or WP_075123506.1 or WP_075128040.1

40. 3-hydroxyacyl-[acyl-carrier-protein] dehydratase (n-C18:1), EC 4.2.1.61
   (R)-3-hydroxy-cis-vacc-11-enoyl-[acyl-carrier protein] -> H2O + Trans-3-cis-11-vacceoyl-[acyl-carrier protein]  (cytosol)
   Genes: WP_075128037.1 or WP_075128039.1

41. Enoyl-[acyl-carrier-protein] reductase (NADH) (n-C18:1), EC 1.3.1.9
   H+ + NADH + Trans-3-cis-11-vacceoyl-[acyl-carrier protein] -> NAD+ + Cis-octadec-11-enoyl-[acyl-carrier protein] (n-C18:1)  (cytosol)
   Genes: WP_075124101.1

42. Acyl-[acyl-carrier-protein] synthetase  (n-C16:0), EC 6.2.1.20
   Acyl carrier protein + ATP + Hexadecanoate (n-C16:0) -> AMP + Palmitoyl-ACP (n-C16:0ACP) + Diphosphate  (cytosol)
   Genes: WP_075125377.1

43. Acyl-[acyl-carrier-protein] synthetase  (n-C16:1)
   Acyl carrier protein + ATP + Hexadecenoate (n-C16:1) -> AMP + Cis-hexadec-9-enoyl-[acyl-carrier protein] (n-C16:1) + Diphosphate  (cytosol)
   Genes: WP_075125377.1

44. Acyl-[acyl-carrier-protein] synthetase  (n-C18:1)
   Acyl carrier protein + ATP + Octadecenoate (n-C18:1) -> AMP + Cis-octadec-11-enoyl-[acyl-carrier protein] (n-C18:1) + Diphosphate  (cytosol)
   Genes: WP_075125377.1

45. Acyl-[acyl-carrier-protein] synthetase  (n-C18:0), EC 6.2.1.20
   Acyl carrier protein + ATP + Octadecanoate (n-C18:0) -> AMP + Octadecanoyl-ACP (n-C18:0ACP) + Diphosphate  (cytosol)
   Genes: WP_075125377.1

46. Acyl-[acyl-carrier-protein] synthetase  (n-C12:0), EC 6.2.1.
   Acyl carrier protein + ATP + Dodecanoate (n-C12:0) -> AMP + Dodecanoyl-ACP (n-C12:0ACP) + Diphosphate  (cytosol)
   Genes: WP_075125377.1

47. Acyl-[acyl-carrier-protein] synthetase  (n-C10:0), EC 6.2.1.20
   Acyl carrier protein + ATP + Decanoate (n-C10:0) -> AMP + Decanoyl-ACP (n-C10:0ACP) + Diphosphate  (cytosol)
   Genes: WP_075125377.1

48. Acyl-[acyl-carrier-protein] synthetase  (n-C8:0), EC 6.2.1.
   Acyl carrier protein + ATP + Octanoate (n-C8:0) -> AMP + Octanoyl-ACP (n-C8:0ACP) + Diphosphate  (cytosol)
   Genes: WP_075125377.1

49. Trans-2-decenoyl-ACP isomerase
   Trans-Dec-2-enoyl-[acyl-carrier protein] <-> Cis-dec-3-enoyl-[acyl-carrier protein] (n-C10:1)  (cytosol)
   Genes: WP_075128037.1

50. 3-oxoacyl-[acyl-carrier-protein] synthase (n-C12:1), EC 2.3.1.41
   Cis-dec-3-enoyl-[acyl-carrier protein] (n-C10:1) + H+ + Malonyl-[acyl-carrier protein] -> 3-oxo-cis-dodec-5-enoyl-[acyl-carrier protein] + Acyl carrier protein + CO2  (cytosol)
   Genes: WP_075125297.1 or WP_075125738.1 or WP_075128923.1 or WP_083661585.1

51. 3-oxoacyl-[acyl-carrier-protein] reductase (n-C12:1), EC 1.1.1.100
   3-oxo-cis-dodec-5-enoyl-[acyl-carrier protein] + H+ + NADPH -> (R)-3-hydroxy-cis-dodec-5-enoyl-[acyl-carrier protein] + NADP+  (cytosol)
   Genes: WP_075123478.1 or WP_075123506.1 or WP_075128040.1

52. 3-hydroxyacyl-[acyl-carrier-protein] dehydratase (n-C12:1), EC 4.2.1.61
   (R)-3-hydroxy-cis-dodec-5-enoyl-[acyl-carrier protein] -> H2O + Trans-3-cis-5-dodecenoyl-[acyl-carrier protein]  (cytosol)
   Genes: WP_075128037.1 or WP_075128039.1

53. Enoyl-[acyl-carrier-protein] reductase (NADH) (n-C12:1), EC 1.3.1.9
   H+ + NADH + Trans-3-cis-5-dodecenoyl-[acyl-carrier protein] -> Cis-dodec-5-enoyl-[acyl-carrier protein] (n-C12:1) + NAD+  (cytosol)
   Genes: WP_075124101.1

54. 3-oxoacyl-[acyl-carrier-protein] synthase (n-C14:1), EC 2.3.1.41
   Cis-dodec-5-enoyl-[acyl-carrier protein] (n-C12:1) + H+ + Malonyl-[acyl-carrier protein] -> 3-oxo-cis-myristol-7-eoyl-[acyl-carrier protein] + Acyl carrier protein + CO2  (cytosol)
   Genes: WP_075125297.1 or WP_075125738.1 or WP_075128923.1 or WP_083661585.1

55. 3-oxoacyl-[acyl-carrier-protein] reductase (n-C14:1), EC 1.1.1.100
   3-oxo-cis-myristol-7-eoyl-[acyl-carrier protein] + H+ + NADPH -> (R)-3-hydroxy-cis-myristol-7-eoyl-[acyl-carrier protein] + NADP+  (cytosol)
   Genes: WP_075123478.1 or WP_075123506.1 or WP_075128040.1

56. 3-hydroxyacyl-[acyl-carrier-protein] dehydratase (n-C14:1), EC 4.2.1.61
   (R)-3-hydroxy-cis-myristol-7-eoyl-[acyl-carrier protein] -> H2O + Trans-3-cis-7-myristoleoyl-[acyl-carrier protein]  (cytosol)
   Genes: WP_075128037.1 or WP_075128039.1

57. Enoyl-[acyl-carrier-protein] reductase (NADH) (n-C14:1), EC 1.3.1.9
   H+ + NADH + Trans-3-cis-7-myristoleoyl-[acyl-carrier protein] -> NAD+ + Cis-tetradec-7-enoyl-[acyl-carrier protein] (n-C14:1)  (cytosol)
   Genes: WP_075124101.1

58. D-alanine-D-alanine ligase (reversible), EC 6.3.2.4
   2 D-Alanine + ATP <-> ADP + D-Alanyl-D-alanine + H+ + Phosphate  (cytosol)
   Genes: WP_075124210.1 or WP_075124733.1 or WP_075125884.1

59. UDP-N-acetylmuramoyl-L-alanyl-D-glutamyl-meso-2,6-diaminopimeloyl-D-alanyl-D-alanine synthetase, EC 6.3.2.10
   D-Alanyl-D-alanine + ATP + UDP-N-acetylmuramoyl-L-alanyl-D-gamma-glutamyl-meso-2,6-diaminopimelate -> ADP + H+ + Phosphate + UDP-N-acetylmuramoyl-L-alanyl-D-glutamyl-meso-2,6-diaminopimeloyl-D-alanyl-D-alanine  (cytosol)
   Genes: WP_075126871.1

60. Phospho-N-acetylmuramoyl-pentapeptide-transferase (meso-2,6-diaminopimelate), EC 2.7.8.13
   Undecaprenyl phosphate + UDP-N-acetylmuramoyl-L-alanyl-D-glutamyl-meso-2,6-diaminopimeloyl-D-alanyl-D-alanine -> Undecaprenyl-diphospho-N-acetylmuramoyl-L-alanyl-D-glutamyl-meso-2,6-diaminopimeloyl-D-alanyl-D-alanine + UMP  (cytosol)
   Genes: WP_075126872.1

61. UDP-N-acetylglucosamine-N-acetylmuramyl-(pentapeptide)pyrophosphoryl-undecaprenol N-acetylglucosamine transferase, EC 2.4.1.227
   UDP-N-acetyl-D-glucosamine + Undecaprenyl-diphospho-N-acetylmuramoyl-L-alanyl-D-glutamyl-meso-2,6-diaminopimeloyl-D-alanyl-D-alanine -> H+ + Undecaprenyl-diphospho-N-acetylmuramoyl-(N-acetylglucosamine)-L-ala-D-glu-meso-2,6-diaminopimeloyl-D-ala-D-ala + UDP  (cytosol)

62. Fatty-acid-CoA ligase (decanoate transport via vectoral Co-A coupling)
   ATP [cytosol] + CoA [cytosol] + Decanoate (n-C10:0) [periplasm] + H+ [periplasm] -> AMP [cytosol] + Decanoyl-CoA (n-C10:0CoA) [cytosol] + H+ [cytosol] + Diphosphate [cytosol]
   Genes: WP_075123885.1 or WP_075124090.1 or WP_075125235.1 or WP_075127819.1 or WP_075128767.1 or WP_083661464.1

63. Fatty-acid-CoA thioesterase (decanoate), EC 3.1.2.2
   Decanoyl-CoA (n-C10:0CoA) + H2O -> CoA + Decanoate (n-C10:0) + H+  (cytosol)
   Genes: WP_075126951.1

64. Fatty-acid-CoA ligase (dodecanoate transport via vectoral Co-A coupling)
   ATP [cytosol] + CoA [cytosol] + Dodecanoate (n-C12:0) [periplasm] + H+ [periplasm] -> AMP [cytosol] + Dodecanoyl-CoA (n-C12:0CoA) [cytosol] + H+ [cytosol] + Diphosphate [cytosol]
   Genes: WP_075123885.1 or WP_075124090.1 or WP_075125235.1 or WP_075127819.1 or WP_075128767.1 or WP_083661464.1

65. Fatty-acid-CoA thioesterase (dodecanoate), EC 3.1.2.2
   Dodecanoyl-CoA (n-C12:0CoA) + H2O -> CoA + Dodecanoate (n-C12:0) + H+  (cytosol)
   Genes: WP_075126951.1

66. Fatty-acid-CoA ligase (tetradecanoate transport via vectoral Co-A coupling)
   ATP [cytosol] + CoA [cytosol] + H+ [periplasm] + Tetradecanoate (n-C14:0) [periplasm] -> AMP [cytosol] + H+ [cytosol] + Diphosphate [cytosol] + Tetradecanoyl-CoA (n-C14:0CoA) [cytosol]
   Genes: WP_075123885.1 or WP_075124090.1 or WP_075125235.1 or WP_075127819.1 or WP_075128767.1 or WP_083661464.1

67. Fatty-acid-CoA thioesterase (tetradecanoate), EC 3.1.2.2
   H2O + Tetradecanoyl-CoA (n-C14:0CoA) -> CoA + H+ + Tetradecanoate (n-C14:0)  (cytosol)
   Genes: WP_075126951.1

68. Fatty-acid-CoA ligase (tetradecenoate transport via vectoral Co-A coupling)
   ATP [cytosol] + CoA [cytosol] + H+ [periplasm] + Tetradecenoate (n-C14:1) [periplasm] -> AMP [cytosol] + H+ [cytosol] + Diphosphate [cytosol] + Tetradecenoyl-CoA (n-C14:1CoA) [cytosol]
   Genes: WP_075123885.1 or WP_075124090.1 or WP_075125235.1 or WP_075127819.1 or WP_075128767.1

69. Fatty-acid-CoA thioesterase (tetradecenoate)
   H2O + Tetradecenoyl-CoA (n-C14:1CoA) -> CoA + H+ + Tetradecenoate (n-C14:1)  (cytosol)
   Genes: WP_075126951.1

70. Fatty-acid-CoA ligase (hexadecanoate transport via vectoral Co-A coupling)
   ATP [cytosol] + CoA [cytosol] + H+ [periplasm] + Hexadecanoate (n-C16:0) [periplasm] -> AMP [cytosol] + H+ [cytosol] + Palmitoyl-CoA (n-C16:0CoA) [cytosol] + Diphosphate [cytosol]
   Genes: WP_075123885.1 or WP_075124090.1 or WP_075125235.1 or WP_075127819.1 or WP_075128767.1 or WP_083661464.1

71. Fatty-acid-CoA thioesterase (hexadecanoate), EC 3.1.2.22
   H2O + Palmitoyl-CoA (n-C16:0CoA) -> CoA + H+ + Hexadecanoate (n-C16:0)  (cytosol)
   Genes: WP_075126951.1

72. Fatty-acid-CoA ligase (hexadecenoate transport via vectoral Co-A coupling)
   ATP [cytosol] + CoA [cytosol] + H+ [periplasm] + Hexadecenoate (n-C16:1) [periplasm] -> AMP [cytosol] + H+ [cytosol] + Hexadecenoyl-CoA (n-C16:1CoA) [cytosol] + Diphosphate [cytosol]
   Genes: WP_075123885.1 or WP_075124090.1 or WP_075125235.1 or WP_075127819.1 or WP_075128767.1

73. Fatty-acid-CoA thioesterase (hexadecenoate)
   H2O + Hexadecenoyl-CoA (n-C16:1CoA) -> CoA + H+ + Hexadecenoate (n-C16:1)  (cytosol)
   Genes: WP_075126951.1

74. Fatty-acid-CoA ligase (octadecanoate transport via vectoral Co-A coupling)
   ATP [cytosol] + CoA [cytosol] + H+ [periplasm] + Octadecanoate (n-C18:0) [periplasm] -> AMP [cytosol] + H+ [cytosol] + Diphosphate [cytosol] + Stearoyl-CoA (n-C18:0CoA) [cytosol]
   Genes: WP_075123885.1 or WP_075124090.1 or WP_075125235.1 or WP_075127819.1 or WP_075128767.1

75. Fatty-acid-CoA thioesterase (octadecanoate), EC 3.1.2.2
   H2O + Stearoyl-CoA (n-C18:0CoA) -> CoA + H+ + Octadecanoate (n-C18:0)  (cytosol)
   Genes: WP_075126951.1

76. Fatty-acid-CoA ligase (octadecenoate transport via vectoral Co-A coupling)
   ATP [cytosol] + CoA [cytosol] + H+ [periplasm] + Octadecenoate (n-C18:1) [periplasm] -> AMP [cytosol] + H+ [cytosol] + Octadecenoyl-CoA (n-C18:1CoA) [cytosol] + Diphosphate [cytosol]
   Genes: WP_075123885.1 or WP_075124090.1 or WP_075125235.1 or WP_075127819.1 or WP_075128767.1

77. Fatty-acid-CoA thioesterase (octadecenoate)
   H2O + Octadecenoyl-CoA (n-C18:1CoA) -> CoA + H+ + Octadecenoate (n-C18:1)  (cytosol)
   Genes: WP_075126951.1

78. Fatty-acid-CoA ligase (hexanoate transport via vectoral Co-A coupling)
   ATP [cytosol] + CoA [cytosol] + H+ [periplasm] + Hexanoate (n-C6:0) [periplasm] -> AMP [cytosol] + H+ [cytosol] + Hexanoyl-CoA (n-C6:0CoA) [cytosol] + Diphosphate [cytosol]
   Genes: WP_075123885.1 or WP_075124090.1 or WP_075125235.1 or WP_075127819.1 or WP_075128767.1 or WP_083661464.1

79. Fatty-acid-CoA thioesterase (hexanoate)
   H2O + Hexanoyl-CoA (n-C6:0CoA) -> CoA + H+ + Hexanoate (n-C6:0)  (cytosol)
   Genes: WP_075126951.1

80. Fatty-acid-CoA ligase (octanoate transport via vectoral Co-A coupling)
   ATP [cytosol] + CoA [cytosol] + H+ [periplasm] + Octanoate (n-C8:0) [periplasm] -> AMP [cytosol] + H+ [cytosol] + Octanoyl-CoA (n-C8:0CoA) [cytosol] + Diphosphate [cytosol]
   Genes: WP_075123885.1 or WP_075124090.1 or WP_075125235.1 or WP_075127819.1 or WP_075128767.1 or WP_083661464.1

81. Fatty-acid-CoA thioesterase (octanoate)
   H2O + Octanoyl-CoA (n-C8:0CoA) -> CoA + H+ + Octanoate (n-C8:0)  (cytosol)
   Genes: WP_075126951.1

82. Glucosamine-1-phosphate N-acetyltransferase, EC 2.3.1.157
   Acetyl-CoA + D-Glucosamine 1-phosphate -> N-Acetyl-D-glucosamine 1-phosphate + CoA + H+  (cytosol)
   Genes: WP_075127738.1

83. UDP-N-acetylglucosamine diphosphorylase, EC 2.7.7.23
   N-Acetyl-D-glucosamine 1-phosphate + H+ + UTP -> Diphosphate + UDP-N-acetyl-D-glucosamine  (cytosol)
   Genes: WP_075127738.1

84. UDP-N-acetylglucosamine 1-carboxyvinyltransferase, EC 2.5.1.7
   Phosphoenolpyruvate + UDP-N-acetyl-D-glucosamine -> Phosphate + UDP-N-acetyl-3-O-(1-carboxyvinyl)-D-glucosamine  (cytosol)
   Genes: WP_075124401.1

85. UDP-N-acetylenolpyruvoylglucosamine reductase, EC 1.3.1.98
   H+ + NADPH + UDP-N-acetyl-3-O-(1-carboxyvinyl)-D-glucosamine -> NADP+ + UDP-N-acetylmuramate  (cytosol)
   Genes: WP_075127286.1

86. UDP-N-acetylmuramoyl-L-alanine synthetase, EC 6.3.2.8
   L-Alanine + ATP + UDP-N-acetylmuramate -> ADP + H+ + Phosphate + UDP-N-acetylmuramoyl-L-alanine  (cytosol)
   Genes: WP_075126875.1

87. UDP-N-acetylmuramoyl-L-alanyl-D-glutamate synthetase, EC 6.3.2.9
   ATP + D-Glutamate + UDP-N-acetylmuramoyl-L-alanine -> ADP + H+ + Phosphate + UDP-N-acetylmuramoyl-L-alanyl-D-glutamate  (cytosol)
   Genes: WP_083661411.1

88. UDP-N-acetylmuramoyl-L-alanyl-D-glutamyl-meso-2,6-diaminopimelate synthetase, EC 6.3.2.13
   Meso-2,6-Diaminoheptanedioate + ATP + UDP-N-acetylmuramoyl-L-alanyl-D-glutamate -> ADP + H+ + Phosphate + UDP-N-acetylmuramoyl-L-alanyl-D-gamma-glutamyl-meso-2,6-diaminopimelate  (cytosol)
   Genes: WP_075126965.1

89. Alpha-D-glucose cytidylyltransferase, EC 2.7.7.33
   CTP + D-Glucose 1-phosphate + H+ <-> Diphosphate + CDP-glucose  (cytosol)
   Genes: WP_075127239.1

90. CDP glucose 4 6 dehydratase, EC 4.2.1.45
   CDP-glucose -> H2O + CDP-4-dehydro-6-deoxy-D-glucose  (cytosol)

91. CDP 4 dehydro 6 deoxyglucose reductase
   H+ + NADH + CDP-4-dehydro-6-deoxy-D-glucose -> H2O + NAD+ + CDP-4-dehydro-3-6-dideoxy-D-glucose  (cytosol)

92. CDP abequose synthase
   H+ + NADH + CDP-4-dehydro-3-6-dideoxy-D-glucose -> NAD+ + CDP-abequose  (cytosol)

93. Abequosyl transferase
   CDP-abequose + Undecaprenyl diphosphate galactose-rhamnose-mannose -> CDP + H+ + Undecaprenyl diphosphate galactose-rhamnose-mannose-abequose  (cytosol)

94. O-antigen Acetyl-Transferase
   Acetyl-CoA + Undecaprenyl diphosphate galactose-rhamnose-mannose-abequose -> CoA + Undecaprenyl diphosphate galactose-rhamnose-mannose-abequose-acetyl  (cytosol)

95. Glucose-1-phosphate thymidylyltransferase, EC 2.7.7.24
   DTTP + D-Glucose 1-phosphate + H+ -> DTDPglucose + Diphosphate  (cytosol)
   Genes: WP_075126626.1 or WP_075127239.1

96. DTDPglucose 4,6-dehydratase, EC 4.2.1.46
   DTDPglucose -> DTDP-4-dehydro-6-deoxy-D-glucose + H2O  (cytosol)
   Genes: WP_075126002.1 or WP_075129303.1 or WP_075129748.1 or WP_075129990.1

97. DTDP-4-dehydrorhamnose 3,5-epimerase, EC 5.1.3.13
   DTDP-4-dehydro-6-deoxy-D-glucose -> DTDP-4-dehydro-6-deoxy-L-mannose  (cytosol)
   Genes: WP_075124005.1 or WP_075127243.1

98. DTDP-4-dehydrorhamnose reductase, EC 1.1.1.133
   DTDP-4-dehydro-6-deoxy-L-mannose + H+ + NADPH -> DTDP-L-rhamnose + NADP+  (cytosol)
   Genes: WP_075125836.1 or WP_075129991.1

99. Rhamnosyl transferase
   DTDP-L-rhamnose + Undecaprenyl diphosphate galactose -> DTDP + H+ + Undecaprenyl diphosphate galactose-rhamnose  (cytosol)

100. Mannosyl transferase
   GDP-D-mannose + Undecaprenyl diphosphate galactose-rhamnose -> GDP + H+ + Undecaprenyl diphosphate galactose-rhamnose-mannose  (cytosol)

101. UTP-glucose-1-phosphate uridylyltransferase (irreversible), EC 2.7.7.9
   D-Glucose 1-phosphate + H+ + UTP -> Diphosphate + UDPglucose  (cytosol)
   Genes: WP_075125786.1 or WP_075127879.1

102. UDPglucose 6-dehydrogenase, EC 1.1.1.22
   H2O + 2 NAD+ + UDPglucose -> 3 H+ + 2 NADH + UDP-D-glucuronate  (cytosol)
   Genes: WP_075127337.1 or WP_083661884.1

103. Glutamine-fructose-6-phosphate transaminase, EC 2.6.1.16
   D-Fructose 6-phosphate + L-Glutamine -> D-Glucosamine 6-phosphate + L-Glutamate  (cytosol)
   Genes: WP_075129021.1 or WP_075129916.1

104. Glutamate racemase, EC 5.1.1.3
   D-Glutamate <-> L-Glutamate  (cytosol)
   Genes: WP_083661215.1

105. Mannose-1-phosphate guanylyltransferase (GDP), EC 2.7.7.22
   GDP + H+ + D-Mannose 1-phosphate -> GDP-D-mannose + Phosphate  (cytosol)
   Genes: WP_075130000.1

106. Myo-inositol 1-phosphatase, EC 3.1.3.25
   H2O + 1D-myo-Inositol 1-phosphate -> Myo-Inositol + Phosphate  (cytosol)
   Genes: WP_075124044.1 or WP_083661319.1

107. Undecaprenyl-diphosphatase
   H2O + Undecaprenyl diphosphate -> H+ + Phosphate + Undecaprenyl phosphate  (cytosol)
   Genes: WP_075128084.1

108. Undecaprenol-phosphate galactosephosphotransferase
   2 H+ + Undecaprenyl phosphate + UDPgalactose -> UMP + Undecaprenyl diphosphate galactose  (cytosol)

109. Undecaprenyl phosphate transport (external to cytoplasm)
   Undecaprenyl phosphate [extracellular space] -> Undecaprenyl phosphate [cytosol]